Chorismate biosynthesis in Pseudoblastomonas halimionae

Class: Metabolic intermediate biosynthesis. Proteins placed by automatic annotation (unreviewed entries).

Sub-pathway: chorismate from D-erythrose 4-phosphate and phosphoenolpyruvate
Step 2 of 7: 3-dehydroquinate synthase (EC 4.2.3.4). Genes: aroB (GRI68_03955, A0A6I4TZU0)
  7-phospho-2-dehydro-3-deoxy-D-arabino-heptonate = 3-dehydroquinate + phosphate [RHEA:21968]
Step 3 of 7: 3-dehydroquinate dehydratase (EC 4.2.1.10). Genes: aroQ (GRI68_02840, A0A6I4U1F5)
  3-dehydroquinate = 3-dehydroshikimate + H2O [RHEA:21096]
Step 5 of 7: shikimate kinase (EC 2.7.1.71). Genes: aroK (GRI68_03960, A0A6I4U020)
  shikimate + ATP = 3-phosphoshikimate + ADP + H(+) [RHEA:13121]
Step 6 of 7: 3-phosphoshikimate 1-carboxyvinyltransferase (EC 2.5.1.19). Genes: aroA (GRI68_06155, A0A6I4U658)
  3-phosphoshikimate + phosphoenolpyruvate = 5-O-(1-carboxyvinyl)-3-phosphoshikimate + phosphate [RHEA:21256]
Step 7 of 7: chorismate synthase (EC 4.2.3.5). Genes: aroC (GRI68_01195, A0A6I4U1H5)
  5-O-(1-carboxyvinyl)-3-phosphoshikimate = chorismate + phosphate [RHEA:21020]
